Organism: Spirodela polyrhiza
Source: MapMan bin assignment (PLAZA 5.0)

Genes assigned to this bin (1):
- Spipo18G0037900

MapMan bin: Lipid metabolism > glycerolipid biosynthesis > diacylglycerol > phosphatidate phosphatase (LPP-epsilon)
Identifier: 5.2.2.4
Parent bin: Lipid metabolism > glycerolipid biosynthesis > diacylglycerol
